Pentose and glucuronate interconversions - Rhodovulum sp. P5
KEGG pathway rhc00040
Organism: Rhodovulum sp. P5 (Prokaryotes > Bacteria > Alphaproteobacteria > Rhodovulum)
Genes are placed on KEGG's reference pathway by orthology. The organism may not use every step.
Class: Metabolism > Carbohydrate metabolism

Reactions:
- UDP-glucose <=> UDP-glucuronate. UDP-glucose + H2O + 2 NAD+ <=> UDP-glucuronate + 2 NADH + 2 H+ (R00286, EC 1.1.1.22). Catalysed by UDPglucose 6-dehydrogenase: RGUI_3220.
- D-Xylulose <=> D-Xylulose 5-phosphate. ATP + D-Xylulose <=> ADP + D-Xylulose 5-phosphate (R01639, EC 2.7.1.17). Catalysed by xylulokinase: RGUI_0086.
- D-Glucose 1-phosphate => UDP-glucose. UTP + D-Glucose 1-phosphate <=> Diphosphate + UDP-glucose (R00289, EC 2.7.7.9). Catalysed by UTP--glucose-1-phosphate uridylyltransferase: RGUI_2561.
- D-Fructuronate <=> D-Mannonate. D-Mannonate + NAD+ <=> D-Fructuronate + NADH + H+ (R02454, EC 1.1.1.57). Catalysed by fructuronate reductase: RGUI_3967.
- D-Mannonate <=> 2-Dehydro-3-deoxy-D-gluconate. D-Mannonate <=> 2-Dehydro-3-deoxy-D-gluconate + H2O (R05606, EC 4.2.1.8). Catalysed by mannonate dehydratase: RGUI_3966.
- D-Xylonate <=> 2-Dehydro-3-deoxy-D-xylonate. D-Xylonate <=> 2-Dehydro-3-deoxy-D-xylonate + H2O (R02429, EC 4.2.1.82). Catalysed by xylonate dehydratase: RGUI_3933.
- 2,5-Dioxopentanoate => 2-Oxoglutarate. 2,5-Dioxopentanoate + NADP+ + H2O <=> 2-Oxoglutarate + NADPH + H+ (R00264, EC 1.2.1.26). Catalysed by 2,5-dioxopentanoate dehydrogenase: RGUI_2119.
- D-Xylulose <=> D-Lyxose (R01898, EC 5.3.1.15). Catalysed by D-lyxose ketol-isomerase: RGUI_2672.
- D-Ribulose 5-phosphate <=> D-Xylulose 5-phosphate (R01529, EC 5.1.3.1). Catalysed by ribulose-phosphate 3-epimerase: RGUI_3493.
- D-Ribulose 1-phosphate <=> Glycerone phosphate + Glycolaldehyde (R12696, EC 4.1.2.17). Catalysed by L-fuculose-phosphate aldolase: RGUI_1432.
